A KEGG organism pathway
Organism: Corynebacterium propinquum (Prokaryotes > Bacteria > Actinomycetota > Corynebacterium)
Projected from a reference pathway through KEGG orthologs, so not all of it need apply to this organism.

Reaction sequence 1:
Step 1: Pyruvate + Thiamin diphosphate => 2-(alpha-Hydroxyethyl)thiamine diphosphate. Pyruvate + Thiamin diphosphate <=> 2-(alpha-Hydroxyethyl)thiamine diphosphate + CO2 (R00014, EC 1.2.4.1). Catalysed by pyruvate dehydrogenase E1 component: aceE (I6I69_02270).
Step 2: 2-(alpha-Hydroxyethyl)thiamine diphosphate + Enzyme N6-(lipoyl)lysine <=> [Dihydrolipoyllysine-residue acetyltransferase] S-acetyldihydrolipoyllysine + Thiamin diphosphate (R03270, EC 1.2.4.1). Catalysed by pyruvate dehydrogenase E1 component: aceE.
Step 3: [Dihydrolipoyllysine-residue acetyltransferase] S-acetyldihydrolipoyllysine <=> Acetyl-CoA + Enzyme N6-(dihydrolipoyl)lysine. Acetyl-CoA + Enzyme N6-(dihydrolipoyl)lysine <=> CoA + [Dihydrolipoyllysine-residue acetyltransferase] S-acetyldihydrolipoyllysine (R02569, EC 2.3.1.12). Catalysed by pyruvate dehydrogenase E2 component (dihydrolipoyllysine-residue acetyltransferase): sucB (I6I69_01950).
Alternative to steps 1-3: Pyruvate => Acetyl-CoA. Pyruvate + CoA + NAD+ <=> Acetyl-CoA + CO2 + NADH + H+ (R00209, EC 1.2.1.104). Catalysed by pyruvate dehydrogenase E1 component: aceE; dihydrolipoyl dehydrogenase: lpdA (I6I69_04145); pyruvate dehydrogenase E2 component (dihydrolipoyllysine-residue acetyltransferase): sucB.
Step 4: Enzyme N6-(dihydrolipoyl)lysine <=> Enzyme N6-(lipoyl)lysine. Enzyme N6-(dihydrolipoyl)lysine + NAD+ <=> Enzyme N6-(lipoyl)lysine + NADH + H+ (R07618, EC 1.8.1.4). Catalysed by dihydrolipoyl dehydrogenase: lpdA.

Further reactions:
Phosphoenolpyruvate => Pyruvate. ATP + Pyruvate <=> ADP + Phosphoenolpyruvate (R00200, EC 2.7.1.40). Catalysed by pyruvate kinase: pyk (I6I69_01305).
Acetyl-CoA => Acetoacetyl-CoA. 2 Acetyl-CoA <=> CoA + Acetoacetyl-CoA (R00238, EC 2.3.1.9). Catalysed by acetyl-CoA C-acetyltransferase: I6I69_06665, I6I69_08415.
Acetyl-CoA => (S)-Malate. (S)-Malate + CoA <=> Acetyl-CoA + H2O + Glyoxylate (R00472, EC 2.3.3.9). Catalysed by malate synthase: glcB (I6I69_09240).
Pyruvate => Oxaloacetate. ATP + Pyruvate + HCO3- <=> ADP + Orthophosphate + Oxaloacetate (R00344, EC 6.4.1.1). Catalysed by pyruvate carboxylase: I6I69_02765.
Pyruvate => Acetate. Pyruvate + Ubiquinone + H2O <=> Acetate + Ubiquinol + CO2 (R03145, EC 1.2.5.1). Catalysed by pyruvate dehydrogenase (quinone): I6I69_08180.
Acetate <=> Acetyl-CoA. Succinyl-CoA + Acetate <=> Acetyl-CoA + Succinate (R10343, EC 2.8.3.18). Catalysed by succinyl-CoA:acetate CoA-transferase: I6I69_07695.
Acetyl-CoA => Malonyl-CoA. ATP + Acetyl-CoA + HCO3- <=> ADP + Orthophosphate + Malonyl-CoA (R00742, EC 6.4.1.2). Catalysed by acetyl-CoA/propionyl-CoA/long-chain acyl-CoA carboxylase, biotin carboxylase, biotin carboxyl carrier protein: I6I69_02750.
Acetyl-CoA => alpha-Isopropylmalate. alpha-Isopropylmalate + CoA <=> Acetyl-CoA + 3-Methyl-2-oxobutanoic acid + H2O (R01213, EC 2.3.3.13). Catalysed by 2-isopropylmalate synthase: leuA (I6I69_04425).
(R)-Lactate => Pyruvate. (R)-Lactate + Acceptor <=> Pyruvate + Reduced acceptor (R00297, EC 1.1.99.6). Catalysed by D-lactate dehydrogenase: I6I69_01480.
Phosphoenolpyruvate => Pyruvate. Nucleoside triphosphate + Pyruvate <=> NDP + Phosphoenolpyruvate (R02320, EC 2.7.1.40). Catalysed by pyruvate kinase: pyk.
Oxaloacetate <=> Phosphoenolpyruvate. GTP + Oxaloacetate <=> GDP + Phosphoenolpyruvate + CO2 (R00431, EC 4.1.1.32). Catalysed by phosphoenolpyruvate carboxykinase (GTP): I6I69_04650.
Oxaloacetate <=> Phosphoenolpyruvate. ITP + Oxaloacetate <=> IDP + Phosphoenolpyruvate + CO2 (R00726, EC 4.1.1.32). Catalysed by phosphoenolpyruvate carboxykinase (GTP): I6I69_04650.
(S)-Malate <=> Fumarate. (S)-Malate <=> Fumarate + H2O (R01082, EC 4.2.1.2). Catalysed by fumarate hydratase, class II: I6I69_09625.
(S)-Malate <=> Oxaloacetate. (S)-Malate + FAD <=> Oxaloacetate + FADH2 (R01257, EC 1.1.5.4). Catalysed by malate dehydrogenase (quinone): mqo (I6I69_01000).
Acetaldehyde <=> Acetate. Acetaldehyde + NADP+ + H2O <=> Acetate + NADPH + H+ (R00711, EC 1.2.1.-). Catalysed by aldehyde dehydrogenase: I6I69_07065.
Ethanol <=> Acetaldehyde. Ethanol + NAD+ <=> Acetaldehyde + NADH + H+ (R00754, EC 1.1.1.1). Catalysed by alcohol dehydrogenase, propanol-preferring: adhP (I6I69_02040).
(R)-S-Lactoylglutathione => (R)-Lactate. (R)-S-Lactoylglutathione + H2O <=> Glutathione + (R)-Lactate (R01736, EC 3.1.2.6). Catalysed by hydroxyacylglutathione hydrolase: I6I69_00430.
Methylglyoxal => Pyruvate. Methylglyoxal + NAD+ + H2O <=> Pyruvate + NADH + H+ (R00203, EC 1.2.1.22). Catalysed by lactaldehyde dehydrogenase / glycolaldehyde dehydrogenase: aldA (I6I69_03120).
(S)-Lactaldehyde => (S)-Lactate. (S)-Lactaldehyde + NAD+ + H2O <=> (S)-Lactate + NADH + H+ (R01446, EC 1.2.1.22). Catalysed by lactaldehyde dehydrogenase / glycolaldehyde dehydrogenase: aldA.

Name of this pathway: Pyruvate metabolism - Corynebacterium propinquum
KEGG pathway cprp00620
Class: Metabolism > Carbohydrate metabolism

Modules complete in this genome:
Pyruvate oxidation, pyruvate => acetyl-CoA (M00307)
